# Biosynthesis of type II polyketide backbone - Streptomyces pristinaespiralis
KEGG pathway spri01056
Organism: Streptomyces pristinaespiralis (Prokaryotes > Bacteria > Actinomycetota > Streptomyces)
The steps and any description are KEGG's general ones. This genome's genes are matched to them by orthology.
Class: Metabolism > Metabolism of terpenoids and polyketides

Reactions
  Malonyl-CoA => 3,5,7,9,11,13,15-Heptaoxo-hexadecanoyl-[acp]. 8 Malonyl-CoA + Acyl-carrier protein <=> 3,5,7,9,11,13,15-Heptaoxo-hexadecanoyl-[acp] + 8 CO2 + 8 CoA (R09258, EC 2.3.1.-). Catalysed by minimal PKS ketosynthase (KS/KS alpha): SPRI_0266, SPRI_0280, SPRI_7073, SPRI_7087; minimal PKS chain-length factor (CLF/KS beta): SPRI_0267, SPRI_0278, SPRI_7075, SPRI_7086; minimal PKS acyl carrier protein: SPRI_0265, SPRI_0277, SPRI_7076, SPRI_7088.
  3,5,7,9,11,13,15-Heptaoxo-hexadecanoyl-[acp] <=> 7,9,12-Octaketide intermediate 1 (R09259). Catalysed by minimal PKS ketosynthase (KS/KS alpha): SPRI_0266, SPRI_0280, SPRI_7073, SPRI_7087; minimal PKS chain-length factor (CLF/KS beta): SPRI_0267, SPRI_0278, SPRI_7075, SPRI_7086; minimal PKS acyl carrier protein: SPRI_0265, SPRI_0277, SPRI_7076, SPRI_7088.
  7,9,12-Octaketide intermediate 1 => 7,9,12-Octaketide intermediate 2. 7,9,12-Octaketide intermediate 1 + NADPH + H+ <=> 7,9,12-Octaketide intermediate 2 + NADP+ (R09262, EC 1.1.1.-). Catalysed by ketoreductase: SPRI_0200, SPRI_0260, SPRI_7093, SPRI_7153.
  7,9,12-Octaketide intermediate 2 => 7,9,12-Octaketide intermediate 3. 7,9,12-Octaketide intermediate 2 <=> 7,9,12-Octaketide intermediate 3 + 2 H2O (R09265, EC 4.2.1.-). Catalysed by aromatase: SPRI_0199, SPRI_0252, SPRI_7101, SPRI_7154.
  Malonamoyl-[acyl-carrier protein] + Malonyl-CoA => 18-Carbamoyl-3,5,7,9,11,13,15,17-octaoxooctadecanoyl-[acp]. Malonamoyl-[acyl-carrier protein] + 8 Malonyl-CoA <=> 18-Carbamoyl-3,5,7,9,11,13,15,17-octaoxooctadecanoyl-[acp] + 8 CO2 + 8 CoA (R11516, EC 2.3.1.260). Catalysed by minimal PKS ketosynthase (KS/KS alpha): SPRI_0266, SPRI_0280, SPRI_7073, SPRI_7087; minimal PKS chain-length factor (CLF/KS beta): SPRI_0267, SPRI_0278, SPRI_7075, SPRI_7086; minimal PKS acyl carrier protein: SPRI_0265, SPRI_0277, SPRI_7076, SPRI_7088.
  18-Carbamoyl-3,5,7,9,11,13,15,17-octaoxooctadecanoyl-[acp] => C-9 Reduced nonaketamide. 18-Carbamoyl-3,5,7,9,11,13,15,17-octaoxooctadecanoyl-[acp] + NADPH + H+ <=> C-9 Reduced nonaketamide + NADP+ (R06642, EC 1.1.1.-). Catalysed by ketoreductase: SPRI_0200, SPRI_0260, SPRI_7093, SPRI_7153.
  Malonyl-CoA => 3,5,7,9,11,13,15,17,19-Nonaoxo-eicosanoyl-[acp]. 10 Malonyl-CoA + Acyl-carrier protein <=> 3,5,7,9,11,13,15,17,19-Nonaoxo-eicosanoyl-[acp] + 10 CO2 + 10 CoA (R06643, EC 2.3.1.235, 2.3.1.-). Catalysed by minimal PKS ketosynthase (KS/KS alpha): SPRI_0266, SPRI_0280, SPRI_7073, SPRI_7087; minimal PKS chain-length factor (CLF/KS beta): SPRI_0267, SPRI_0278, SPRI_7075, SPRI_7086; minimal PKS acyl carrier protein: SPRI_0265, SPRI_0277, SPRI_7076, SPRI_7088.
  7,9,12-Decaketide intermediate 1 => 7,9,12-Decaketide intermediate 2. 7,9,12-Decaketide intermediate 1 + NADPH + H+ <=> 7,9,12-Decaketide intermediate 2 + NADP+ (R09263, EC 1.1.1.-). Catalysed by ketoreductase: SPRI_0200, SPRI_0260, SPRI_7093, SPRI_7153.
  Acetyl-CoA + Malonyl-CoA => 3,5,7,9,11,13,15-Heptaoxo-hexadecanoyl-[acp]. Acetyl-CoA + 7 Malonyl-CoA + Acyl-carrier protein <=> 3,5,7,9,11,13,15-Heptaoxo-hexadecanoyl-[acp] + 7 CO2 + 7 CoA (R06635, EC 2.3.1.-). Catalysed by minimal PKS ketosynthase (KS/KS alpha): SPRI_0266, SPRI_0280, SPRI_7073, SPRI_7087; minimal PKS chain-length factor (CLF/KS beta): SPRI_0267, SPRI_0278, SPRI_7075, SPRI_7086; minimal PKS acyl carrier protein: SPRI_0265, SPRI_0277, SPRI_7076, SPRI_7088.
  Butanoyl-CoA + Malonyl-CoA => 3,5,7,9,11,13,15-Heptaoxo-octadecanoyl-[acp]. Butanoyl-CoA + 7 Malonyl-CoA + Acyl-carrier protein <=> 3,5,7,9,11,13,15-Heptaoxo-octadecanoyl-[acp] + 7 CO2 + 7 CoA (R06637, EC 2.3.1.-). Catalysed by minimal PKS ketosynthase (KS/KS alpha): SPRI_0266, SPRI_0280, SPRI_7073, SPRI_7087; minimal PKS chain-length factor (CLF/KS beta): SPRI_0267, SPRI_0278, SPRI_7075, SPRI_7086; minimal PKS acyl carrier protein: SPRI_0265, SPRI_0277, SPRI_7076, SPRI_7088.
  Malonyl-CoA + Propanoyl-CoA => 3,5,7,9,11,13,15,17,19-Nonaoxo-henicosanoyl-[acp]. Propanoyl-CoA + 9 Malonyl-CoA + Acyl-carrier protein <=> 3,5,7,9,11,13,15,17,19-Nonaoxo-henicosanoyl-[acp] + 9 CO2 + 9 CoA (R06644, EC 2.3.1.-). Catalysed by minimal PKS ketosynthase (KS/KS alpha): SPRI_0266, SPRI_0280, SPRI_7073, SPRI_7087; minimal PKS chain-length factor (CLF/KS beta): SPRI_0267, SPRI_0278, SPRI_7075, SPRI_7086; minimal PKS acyl carrier protein: SPRI_0265, SPRI_0277, SPRI_7076, SPRI_7088.
  Links 7,9,12-Decaketide intermediate 4 and 7,9,12-Decaketide intermediate 5. 7,9,12-Decaketide intermediate 4 + NADPH + H+ <=> 7,9,12-Decaketide intermediate 5 + NADP+ (R09264, EC 1.1.1.-). Catalysed by ketoreductase: SPRI_0200, SPRI_0260, SPRI_7093, SPRI_7153.
  Butanoyl-CoA + Malonyl-CoA => 3,5,7,9,11,13,15,17,19-Nonaoxo-docosanoyl-[acp]. Butanoyl-CoA + 9 Malonyl-CoA + Acyl-carrier protein <=> 3,5,7,9,11,13,15,17,19-Nonaoxo-docosanoyl-[acp] + 9 CO2 + 9 CoA (R06645, EC 2.3.1.-). Catalysed by minimal PKS ketosynthase (KS/KS alpha): SPRI_0266, SPRI_0280, SPRI_7073, SPRI_7087; minimal PKS chain-length factor (CLF/KS beta): SPRI_0267, SPRI_0278, SPRI_7075, SPRI_7086; minimal PKS acyl carrier protein: SPRI_0265, SPRI_0277, SPRI_7076, SPRI_7088.

Modules complete in this genome
  Type II polyketide backbone biosynthesis, acyl-CoA + malonyl-CoA => polyketide (M00778)
